phaeogem Hapterophycus canaliculatus MALE: choline biosynthesis I
Organism: Hapterophycus canaliculatus
5 reactions and 19 genes.

reaction | equation | compartment | EC | gene rule | PMID
ATP:ethanolamine O-phosphotransferase | ethanolamine + ATP → H+ + O-phosphoethanolamine + ADP | cytosol | - | (H_canaliculatus_M_contigs819_1_1) or (H_canaliculatus_M_contigs31069_1_3) or (H_canaliculatus_M_contigs53542_1_1) or (H_canaliculatus_M_contigs30187_2_1 and H_canaliculatus_M_contigs53542_1_1) or (H_canaliculatus_M_contigs52094_1_1) or (H_canaliculatus_M_contigs48238_1_1) or (H_canaliculatus_M_contigs60289_1_1) or (H_canaliculatus_M_contigs9291_1_1 and H_canaliculatus_M_contigs44738_1_1 and H_canaliculatus_M_contigs18894_1_1 and H_canaliculatus_M_contigs70845_2_1 and H_canaliculatus_M_contigs3037_2_1 and H_canaliculatus_M_contigs14586_1_4) or (H_canaliculatus_M_contigs21900_1_1) or (H_canaliculatus_M_contigs37962_1_1) or (H_canaliculatus_M_contigs70327_1_1 and H_canaliculatus_M_contigs37962_1_1) | -
phosphoethanolamine N-methyltransferase | S-adenosyl-L-methionine + O-phosphoethanolamine → H+ + S-adenosyl-L-homocysteine + N-methylethanolamine phosphate | cytosol | - | H_canaliculatus_M_contigs37656_1_1 | -
phosphoethanolamine N-methyltransferase | S-adenosyl-L-methionine + N-methylethanolamine phosphate → H+ + N-dimethylethanolamine phosphate + S-adenosyl-L-homocysteine | cytosol | - | H_canaliculatus_M_contigs37656_1_1 | -
phosphoethanolamine N-methyltransferase | S-adenosyl-L-methionine + N-dimethylethanolamine phosphate → S-adenosyl-L-homocysteine + H+ + phosphocholine | cytosol | - | H_canaliculatus_M_contigs37656_1_1 | -
Phosphocholine phosphohydrolase | phosphocholine + H2O → choline + phosphate | cytosol | - | (H_canaliculatus_M_contigs26216_1_1) or (H_canaliculatus_M_contigs50131_1_1) | -